5-phospho-alpha-D-ribose 1-diphosphate biosynthesis in Pluvianellus socialis

Class: Metabolic intermediate biosynthesis. Proteins placed by automatic annotation (unreviewed entries).

Sub-pathway: 5-phospho-alpha-D-ribose 1-diphosphate from D-ribose 5-phosphate (route I)
Step 1 of 1: ribose-phosphate diphosphokinase (EC 2.7.6.1). Genes: Prps2 (PLUSOC_R09123, A0A7L3DLC0)
  D-ribose 5-phosphate + ATP = 5-phospho-alpha-D-ribose 1-diphosphate + AMP + H(+) [RHEA:15609]
